# Benzoate degradation - Mycolicibacter minnesotensis
KEGG pathway mmin00362
Organism: Mycolicibacter minnesotensis (Prokaryotes > Bacteria > Actinomycetota > Mycolicibacter)
Projected from a reference pathway through KEGG orthologs, so not all of it need apply to this organism.
Class: Metabolism > Xenobiotics biodegradation and metabolism

Reactions:
  2-Oxo-2,3-dihydrofuran-5-acetate => 3-Oxoadipate. 2-Oxo-2,3-dihydrofuran-5-acetate + H2O <=> 3-Oxoadipate (R02991, EC 3.1.1.24). Catalysed by 3-oxoadipate enol-lactonase / 4-carboxymuconolactone decarboxylase: MMIN_04110.
  Cyclohexane-1-carboxylate => trans-4-Hydroxycyclohexanecarboxylate. Cyclohexane-1-carboxylate + 2 Reduced ferredoxin + Oxygen + 2 H+ <=> trans-4-Hydroxycyclohexanecarboxylate + 2 Oxidized ferredoxin + H2O (R13327, EC 1.14.15.40). Catalysed by 3-phenylpropionate/trans-cinnamate dioxygenase ferredoxin reductase component: MMIN_14530.
  2-Hydroxy-2,4-pentadienoate => 4-Hydroxy-2-oxopentanoate. 2-Hydroxy-2,4-pentadienoate + H2O <=> 4-Hydroxy-2-oxopentanoate (R02601, EC 4.2.1.80). Catalysed by 2-keto-4-pentenoate hydratase: MMIN_05380, MMIN_12030.
  4-Hydroxy-2-oxopentanoate => Acetaldehyde + Pyruvate. Acetaldehyde + Pyruvate <=> 4-Hydroxy-2-oxopentanoate (R00750, EC 4.1.3.39). Catalysed by 4-hydroxy 2-oxovalerate aldolase: mhpE (MMIN_05360), bphI-2_1 (MMIN_06630), bphI-2_2 (MMIN_12010).
  Acetaldehyde <=> Acetyl-CoA. Acetaldehyde + CoA + NAD+ <=> Acetyl-CoA + NADH + H+ (R00228, EC 1.2.1.10). Catalysed by acetaldehyde dehydrogenase: mhpF (MMIN_05370), MMIN_06640, MMIN_12020.
  3-Oxoadipate => 3-Oxoadipyl-CoA. Succinyl-CoA + 3-Oxoadipate <=> Succinate + 3-Oxoadipyl-CoA (R02990, EC 2.8.3.6). Catalysed by 3-oxoadipate CoA-transferase, alpha subunit: catI (MMIN_04120); 3-oxoadipate CoA-transferase, beta subunit: catJ (MMIN_04130).
  3-Oxoadipyl-CoA => Succinyl-CoA + Acetyl-CoA. Succinyl-CoA + Acetyl-CoA <=> CoA + 3-Oxoadipyl-CoA (R00829, EC 2.3.1.16). Catalysed by acetyl-CoA acyltransferase: MMIN_02510, MMIN_12160, fadA6 (MMIN_12370), MMIN_27530.
  3,4-Dihydroxybenzoate => 3-Carboxy-cis,cis-muconate. 3,4-Dihydroxybenzoate + Oxygen <=> 3-Carboxy-cis,cis-muconate (R01631, EC 1.13.11.3). Catalysed by protocatechuate 3,4-dioxygenase, alpha subunit: pcaG (MMIN_04090); protocatechuate 3,4-dioxygenase, beta subunit: pcaH (MMIN_04080).
  3-Carboxy-cis,cis-muconate => 2-Carboxy-2,5-dihydro-5-oxofuran-2-acetate. 2-Carboxy-2,5-dihydro-5-oxofuran-2-acetate <=> 3-Carboxy-cis,cis-muconate (R03307, EC 5.5.1.2). Catalysed by 3-carboxy-cis,cis-muconate cycloisomerase: pcaB (MMIN_04100).
  2-Carboxy-2,5-dihydro-5-oxofuran-2-acetate <=> 2-Oxo-2,3-dihydrofuran-5-acetate. 2-Carboxy-2,5-dihydro-5-oxofuran-2-acetate <=> 2-Oxo-2,3-dihydrofuran-5-acetate + CO2 (R03470, EC 4.1.1.44). Catalysed by 4-carboxymuconolactone decarboxylase: MMIN_11270; 3-oxoadipate enol-lactonase / 4-carboxymuconolactone decarboxylase: MMIN_04110.
  3-Hydroxypimeloyl-CoA => 3-Oxopimeloyl-CoA. 3-Hydroxypimeloyl-CoA + NAD+ <=> 3-Oxopimeloyl-CoA + NADH + H+ (R05305, EC 1.1.1.35). Catalysed by 3-hydroxyacyl-CoA dehydrogenase / enoyl-CoA hydratase / 3-hydroxybutyryl-CoA epimerase: fadB (MMIN_23930).
  3-Oxopimeloyl-CoA => Glutaryl-CoA. 3-Oxopimeloyl-CoA + CoA <=> Glutaryl-CoA + Acetyl-CoA (R05586, EC 2.3.1.16). Catalysed by acetyl-CoA acyltransferase: MMIN_02510, MMIN_12160, fadA6, MMIN_27530.
  Glutaryl-CoA => Crotonoyl-CoA. Glutaryl-CoA + Electron-transferring flavoprotein <=> Crotonoyl-CoA + Reduced electron-transferring flavoprotein + CO2 (R02488, EC 1.3.8.6). Catalysed by glutaryl-CoA dehydrogenase: fadE7 (MMIN_20890).
  Crotonoyl-CoA => (S)-3-Hydroxybutanoyl-CoA. (S)-3-Hydroxybutanoyl-CoA <=> Crotonoyl-CoA + H2O (R03026, EC 4.2.1.17). Catalysed by enoyl-CoA hydratase: echA17 (MMIN_04740), echA8 (MMIN_26590), echA14 (MMIN_30120), MMIN_38430; 3-hydroxyacyl-CoA dehydrogenase / enoyl-CoA hydratase / 3-hydroxybutyryl-CoA epimerase: fadB.
  (S)-3-Hydroxybutanoyl-CoA => Acetoacetyl-CoA. (S)-3-Hydroxybutanoyl-CoA + NADP+ <=> Acetoacetyl-CoA + NADPH + H+ (R01976, EC 1.1.1.157). Catalysed by 3-hydroxybutyryl-CoA dehydrogenase: fadB2 (MMIN_21710).
  Acetoacetyl-CoA => Acetyl-CoA. 2 Acetyl-CoA <=> CoA + Acetoacetyl-CoA (R00238, EC 2.3.1.16, 2.3.1.9). Catalysed by acetyl-CoA C-acetyltransferase: MMIN_12160, fadA6, ltp3 (MMIN_11870), fadA2 (MMIN_19600), fadA (MMIN_23920), MMIN_25260, MMIN_26630, MMIN_29240, MMIN_35330, MMIN_35980; acetyl-CoA acyltransferase: MMIN_02510, MMIN_12160, fadA6, MMIN_27530.
